A KEGG organism pathway
Organism: Alienimonas californiensis (Prokaryotes > Bacteria > Planctomycetota > Alienimonas)
Derived from the reference map by orthology, which does not show that the pathway is active here.

Interactions and regulation (reference wiring, genes placed by orthology)
  ptsI activates ptsH by phosphorylation.
  ptsH activates manP by phosphorylation.

Genes
  ptsI (CA12_35800): Phosphoenolpyruvate-protein phosphotransferase [K08483; EC 2.7.3.9]
  ptsH (CA12_35810): Phosphocarrier protein HPr [K02784]
  manP (CA12_35820): PTS system mannose-specific EIIBCA component [K02768; EC 2.7.1.202]

Name of this pathway: Phosphotransferase system (PTS) - Alienimonas californiensis
KEGG pathway acaf02060
Class: Environmental Information Processing > Membrane transport
